Organism: Manihot esculenta
Source: MapMan bin assignment (MapMan store resource 540)

Voltage-gated anion channel (6):
LOC110600273 LOC110606022 LOC110608562 LOC110614682 manes.s023700 manes.s035600

Outer membrane porin (3):
- LOC110606487 (outer envelope pore protein 21, chloroplastic)
- manes.05g125900
- manes.05g126600

Outer membrane porin (1):
- LOC110606707 (UPF0548 protein At2g17695)

Outer membrane porin (3):
LOC110606828, LOC110614549, LOC110628841

Outer membrane porin (1):
- LOC110626671 (outer envelope pore protein 37, chloroplastic)

Outer membrane porin (3):
- LOC110601366 (uncharacterized LOC110601366)
- LOC110613481 (uncharacterized LOC110613481)
- LOC110626004 (uncharacterized LOC110626004)

MapMan bin: Solute transport > porins
Identifier: 24.4
Parent bin: Solute transport
Child terms with annotated genes: Solute transport > porins > voltage-gated anion channel (VDAC) (6); Solute transport > porins > outer membrane porin (OEP21) (3); Solute transport > porins > outer membrane porin (OEP23) (1); Solute transport > porins > outer membrane porin (OEP24) (3); Solute transport > porins > outer membrane porin (OEP37) (1); Solute transport > porins > outer membrane porin (OEP40) (3)
